NAD(+) biosynthesis in Natrialba magadii ATCC 43099

Class: Cofactor biosynthesis. Proteins placed by automatic annotation (unreviewed entries).

Sub-pathway: NAD(+) from deamido-NAD(+) (ammonia route)
Step 1 of 1: NAD(+) synthase (EC 6.3.1.5). Genes: nadE2 (Nmag_1544, D3STV3), nadE3 (Nmag_2475, D3SY64), nadE1 (Nmag_2846, D3SZY9)
  deamido-NAD(+) + NH4(+) + ATP = AMP + diphosphate + NAD(+) + H(+) [RHEA:21188]

Sub-pathway: NAD(+) from nicotinamide D-ribonucleotide
Step 1 of 1: nicotinamide-nucleotide adenylyltransferase (EC 2.7.7.1). Genes: nadM (Nmag_2823, D3SZW7)
  beta-nicotinamide D-ribonucleotide + ATP + H(+) = diphosphate + NAD(+) [RHEA:21360]

Sub-pathway: nicotinate D-ribonucleotide from nicotinate
Step 1 of 1: nicotinate phosphoribosyltransferase (EC 6.3.4.21). Genes: pncB (Nmag_2201, D3SWN6)
  5-phospho-alpha-D-ribose 1-diphosphate + nicotinate + ATP + H2O = nicotinate beta-D-ribonucleotide + ADP + phosphate + diphosphate [RHEA:36163]

Sub-pathway: quinolinate from iminoaspartate
Step 1 of 1: quinolinate synthase (EC 2.5.1.72). Genes: nadA (Nmag_2922, D3T0J6)
  iminosuccinate + dihydroxyacetone phosphate = quinolinate + phosphate + 2 H2O + H(+) [RHEA:25888]

Sub-pathway: nicotinate D-ribonucleotide from quinolinate
Step 1 of 1: nicotinate-nucleotide diphosphorylase (carboxylating) (EC 2.4.2.19). Genes: nadC (Nmag_2920, D3T0J4)
  nicotinate beta-D-ribonucleotide + CO2 + diphosphate = quinolinate + 5-phospho-alpha-D-ribose 1-diphosphate + 2 H(+) [RHEA:12733]

Not placed at a step:
Other members. Genes: nadB (Nmag_2921, D3T0J5)
